ABC transporters - Streptococcus uberis
KEGG pathway sub02010
Organism: Streptococcus uberis (Prokaryotes > Bacteria > Bacilli > Streptococcus)
Derived from the reference map by orthology, which does not show that the pathway is active here.
Class: Environmental Information Processing > Membrane transport

The ATP-binding cassette (ABC) transporters form one of the largest known protein families, and are widespread in bacteria, archaea, and eukaryotes. They couple ATP hydrolysis to active transport of a wide variety of substrates such as ions, sugars, lipids, sterols, peptides, proteins, and drugs. The structure of a prokaryotic ABC transporter usually consists of three components; typically two integral membrane proteins each having six transmembrane segments, two peripheral proteins that bind and hydrolyze ATP, and a periplasmic (or lipoprotein) substrate-binding protein. Many of the genes for the three components form operons as in fact observed in many bacterial and archaeal genomes. On the other hand, in a typical eukaryotic ABC transporter, the membrane spanning protein and the ATP-binding protein are fused, forming a multi-domain protein with the membrane-spanning domain (MSD) and the nucleotide-binding domain (NBD).

Interactions and regulation (reference wiring, genes placed by orthology)
Orthophosphate is linked to the complex of pstB3/pstB1/pstB2 + SUB0571 [pstA]/SUB0963 [pstA] + pstC/SUB0570 [pstC] + pstS/SUB0569 [pstS] (relation type not given).
L-Glutamine is linked to the complex of glnQ1 + SUB1152 [glnH] (relation type not given).
L-Aspartate/L-Glutamate/L-Glutamine is linked to the complex of SUB0550 [peb1A] + SUB0548 [peb1B]/SUB0549 [peb1B] + glnQ4 (relation type not given).
Hemine is linked to the complex of SUB0204 [hrtA] + SUB0205 [hrtB] (relation type not given).
Spermidine/Putrescine is linked to the complex of potA + potB + potC + potD (relation type not given).
L-Cystine is linked to the complex of SUB1414 [tcyC] + SUB1018 [tcyB]/SUB1415 [tcyB] + SUB0365 [tcyA]/SUB1019 [tcyA]/SUB1416 [tcyA] (relation type not given).
L-Arginine/L-Lysine/L-Histidine is linked to the complex of SUB0638 [artP]/SUB0688 [artP] + SUB1279 [artQ] + glnQ3 (relation type not given).
Maltose/Maltodextrin is linked to msmK (relation type not given).
Betaine/Choline/L-Proline is linked to the complex of SUB1718 [proV] + SUB1717 [proW] (relation type not given).
Betaine/Choline/L-Proline is linked to the complex of SUB0862 [opuA] + SUB0863 [opuC] (relation type not given).
Galactose oligosaccharide/Cyclomaltodextrin/Maltodextrin is linked to the complex of msmK + malD + malC + malX (relation type not given).
L-Lysine is linked to the complex of glnQ2 + SUB0337 [lysX1] (relation type not given).
L-Valine/L-Leucine/L-Isoleucine is linked to the complex of SUB0436 [livF] + SUB0435 [livG] + SUB0434 [livM] + SUB0433 [livH] + SUB0432 [livK] (relation type not given).
Bacitracin is linked to the complex of SUB0919 [braD] + SUB0918 [braE] (relation type not given).
Melibiose/Raffinose/Isomaltotriose is linked to msmK (relation type not given).
Mannitol/D-Sorbitol is linked to msmK (relation type not given).
D-Methionine is linked to the complex of SUB0368 [metN] + SUB0369 [metI] + SUB0366 [metQ] (relation type not given).
Sucrose/Maltose/alpha,alpha-Trehalose is linked to msmK (relation type not given).
Oligopeptide is linked to the complex of dppF + dppD + dppC + dppB + dppA/SUB0586 [oppA] (relation type not given).
Cellobiose is linked to msmK (relation type not given).
alpha-1,5-L-Arabinobiose/alpha-1,5-L-Arabinotriose/alpha-1,5-L-Arabinotetraose is linked to msmK (relation type not given).
Chitobiose is linked to msmK (relation type not given).
D-Glucose/D-Mannose is linked to msmK (relation type not given).
Adenosine/Inosine/Uridine is linked to the complex of SUB0155 [bmpA]/SUB0950 [bmpA] + SUB0947 [nupC] + SUB0949 [nupA] + SUB0948 [nupB] (relation type not given).
Zinc cation is linked to the complex of SUB0111 [znuC] + SUB0112 [znuB] + adcA/lmb (relation type not given).
Fe2+/Fe3+/Copper is linked to the complex of mtsB + mtsC + mtuA (relation type not given).
AI-2/D-Ribose/D-Xylose is linked to the complex of rbsA + rbsC + rbsB/SUB0181 [rbsB] (relation type not given).
Biotin is linked to SUB1709 [bioY] (relation type not given).
Biotin is linked to the complex of SUB0311 [ecfT]/SUB1852 [ecfT] + SUB1854 [ecfA1] + SUB1709 [bioY] + SUB1853 [ecfA2] (relation type not given).

Genes
potD (SUB0821): spermidine/putrescine extracellular binding protein [K11069]
potC (SUB0820): spermidine/putrescine ABC transporter permease protein [K11070]
potB (SUB0819): putative spermidine/putrescine ABC transporter permease protein [K11071]
potA (SUB0818): putative spermidine/putrescine ABC transporter ATP-binding protein [K11072; EC 7.6.2.11]
SUB1717: putative glycine-betaine binding permease protein [K02001, K02002]
SUB1718: putative glycine betaine transport ATP-binding protein [K02000; EC 7.6.2.9]
SUB0863: ABC-type glycine betaine transport system protein [K05845, K05846]
SUB0862: ABC-type glycine betaine transport system ATP-binding protein [K05847; EC 7.6.2.9]
msmK (SUB0245): multiple sugar-binding transport ATP-binding protein [K10112; EC 7.5.2.-]
malX (SUB1143): putative maltose/maltodextrin-binding protein precursor [K15770]
malC (SUB1144): putative maltose/maltodextrin ABC transport system permease protein [K15771]
malD (SUB1145): putative maltose/maltodextrin ABC transport system permease protein [K15772]
SUB0155: basic membrane protein [K07335]
SUB0950: putative lipoprotein [K07335]
SUB0948: ABC transporter permease protein [K23535]
SUB0947: ABC transporter permease protein [K23536]
SUB0949: ABC transporter ATP-binding protein [K23537]
SUB0181: putative extracellular sugar-binding protein [K10439]
rbsB (SUB1307): D-ribose-binding protein precursor [K10439]
rbsC (SUB1308): ribose transport system permease protein RbsC [K10440]
rbsA (SUB1309): ribose transport ATP-binding protein RbsA [K10441; EC 7.5.2.7]
rbsD (SUB1310): high affinity ribose transport protein RbsD [K06726; EC 5.4.99.62]
SUB0569: putative lipoprotein [K02040]
pstS (SUB0965): putative phosphate ABC transporter, extracellular phosphate-binding lipoprotein [K02040]
SUB0570: ABC transporter permease protein [K02037]
pstC (SUB0964): putative phosphate ABC transporter permease protein [K02037]
SUB0571: ABC transporter permease protein [K02038]
SUB0963: putative phosphate ABC transporter permease protein [K02038]
pstB3 (SUB0572): phosphate import ATP-binding protein 3 [K02036; EC 7.3.2.1]
pstB1 (SUB0961): phosphate import ATP-binding protein 1 [K02036; EC 7.3.2.1]
pstB2 (SUB0962): phosphate import ATP-binding protein 2 [K02036; EC 7.3.2.1]
SUB1152: putative glutamine ABC transporter, glutamine-binding protein/permease protein [K10036, K10037]
glnQ1 (SUB1153): putative glutamine ABC transporter, ATP-binding protein 1 [K10038; EC 7.4.2.1]
SUB0550: putative glutamine-binding protein precursor [K10039]
SUB0548: putative amino acid ABC transporter, permease protein [K10040]
SUB0549: putative amino acid ABC transporter, permease protein [K10040]
glnQ4 (SUB0551): putative glutamine transporter, ATP-binding protein 4 [K10041; EC 7.4.2.1]
SUB0365: extracellular solute-binding protein [K02424]
SUB1019: extracellular solute-binding protein [K02424]
SUB1416: extracellular solute-binding protein [K02424]
SUB1018: transport system membrane protein [K10009]
SUB1415: ABC transporter permease protein [K10009]
SUB1414: ABC transporter ATP-binding protein [K10010; EC 7.4.2.1]
SUB0638: putative extracellular amino acid-binding protein [K23059]
SUB0688: extracellular solute-binding protein [K23059]
SUB1279: putative amino acid ABC transporter permease protein [K17077]
glnQ3 (SUB1278): putative glutamine transporter, ATP-binding protein 3 [K23060; EC 7.4.2.1]
SUB0337: glutamine ABC transporter, glutamine-binding protein/permease protein [K17073, K17074]
glnQ2 (SUB0336): putative glutamine ABC transporter, ATP-binding protein 2 [K17076]
SUB0432: branched-chain amino acid ABC transporter, amino acid-binding protein [K01999]
SUB0433: branched-chain amino acid transport system permease protein [K01997]
SUB0434: branched-chain amino acid transport system permease protein [K01998]
SUB0435: branched-chain amino acid transport ATP-binding protein [K01995]
SUB0436: branched-chain amino acid transport ATP-binding protein [K01996]
SUB0366: putative lipoprotein [K02073]
SUB0369: putative D-methionine transport system permease protein [K02072]
SUB0368: putative D-methionine transport ATP-binding protein [K02071]
SUB0586: putative extracellular oligopeptide-binding protein [K15580]
dppA (SUB1625): putative peptide binding protein [K15580]
dppB (SUB1624): di-tripeptide transport system permease protein [K15581]
dppC (SUB1623): di-tripeptide transporter permease protein [K15582]
dppD (SUB1622): di-tripeptide transporter ATP-binding protein [K15583]
dppF (SUB1621): di-tripeptide transporter ATP-binding protein [K10823]
adcA (SUB0634): zinc-binding protein AdcA precursor [K09815]
lmb (SUB0884): laminin binding protein [K09815]
SUB0112: ABC transporter permease protein [K09816]
SUB0111: ABC transporter ATP-binding protein [K09817; EC 7.2.2.20]
mtuA (SUB0473): extracellular manganese-binding protein [K11704]
mtsC (SUB0475): metal cation ABC transporter membrane protein [K11705]
mtsB (SUB0474): metal cation ABC transporter ATP-binding protein [K11706]
SUB1709: BioY family protein [K03523]
SUB0311: putative transport protein [K16785]
SUB1852: putative cobalt transport protein [K16785]
SUB1854: ABC transporter ATP-binding protein [K16786; EC 7.-.-.-]
SUB1853: ABC transporter ATP-binding protein [K16787; EC 7.-.-.-]
SUB1663: ABC-2 type transporter membrane protein [K11051]
sagG (SUB1664): ABC transporter ATP-binding protein [K11050]
SUB0205: permease protein [K09813]
SUB0204: ABC transporter ATP-binding protein [K09814; EC 7.6.2.-]
SUB0918: putative transporter permease protein [K19084]
SUB0919: ABC transporter ATP-binding protein [K19083]
ftsX (SUB0623): putative cell division protein [K09811]
ftsE (SUB0622): putative cell division ATP-binding protein [K09812]
SUB1302: ABC transporter, ATP-binding/permease protein [K18889]
SUB1301: ABC transporter, ATP-binding/permease protein [K18890]
SUB1689: ABC transporter ATP-binding membrane protein [K18891]
SUB1688: ABC transporter ATP-binding membrane protein [K18892]
SUB0760: ABC transporter, ATP-binding/permease protein [K18887]
SUB0761: ABC transporter, ATP-binding/permease protein [K18888]
SUB0501: bacteriocin transport/processing ATP-binding protein [K20344]
cydD (SUB0107): ABC transporter ATP-binding membrane protein [K16012]
cydC (SUB0106): ABC transporter ATP-binding membrane protein [K16013]

Compounds on the reference map, across all species
Orthophosphate; L-Glutamate; D-Glucose; Heme; Manganese; Glycine; Zinc cation; L-Alanine; L-Lysine; L-Aspartate; Glutathione; Sulfate; L-Arginine; L-Glutamine; L-Serine; Copper; L-Ornithine; L-Phenylalanine; Urea; Nitrite; Sucrose; sn-Glycerol 3-phosphate; D-Fructose; Oligopeptide; Dipeptide; Choline; Glycerol; Biotin; D-Ribose; L-Leucine; Putrescine; L-Histidine; myo-Inositol; N-Acetyl-D-glucosamine; L-Proline; L-Amino acid; D-Mannose; Cobalt ion; D-Xylose; L-Valine; Cellobiose; L-Threonine; Maltose; Adenosine; Lactose; Nitrate; Taurine; Riboflavin; L-Arabinose; HCO3-; Nickel; Inosine; Uridine; Spermidine; Thiosulfate; Deoxyguanosine; D-Galacturonate; Lipopolysaccharide; Thiamine; Xylitol; Guanosine; Mannitol; L-Isoleucine; 5-Aminolevulinate; Pectate; Cytidine; Carnitine; L-Cystine; Raffinose; Erythritol; Deoxyuridine; Deoxyadenosine; Betaine; D-Sorbitol; D-Methionine; Phospholipid; Deoxycytidine; Choline sulfate; Cyclomaltodextrin; alpha,alpha-Trehalose; Orthophosphoric monoester; Hydroxyproline; Inositol 1-phosphate; 4-Trimethylammoniobutanoate; 4-Amino-5-hydroxymethyl-2-methylpyrimidine; Sodium cation; Cyanate; D-Allose; Phthalate; Xylobiose; Bacitracin; Chitobiose; Nopaline; D-Rhamnose; Xanthosine; Lipoprotein; Maltotriose; Maltodextrin; Oleandomycin; Isomaltotriose; Digalacturonate; 2-Aminoethylphosphonate; Galactose oligosaccharide; Methyl beta-D-galactoside; (E)-4-(Trimethylammonio)but-2-enoate; Octopine; Ciprofloxacin; Melibiose; Deoxyinosine; Vitamin B12; Fe(III)hydroxamate; Fe(III)dicitrate; Fe-enterobactin; Molybdate; Norfloxacin; Capsular polysaccharide; Lipo-oligosaccharide; Teichoic acid; Hemine; Sparfloxacin; Moxifloxacin; Polymyxin B; Colistin sulfate; Fe2+; Fe3+; Alkanesulfonate; Coelichelin; AI-2; Mannopine; Nickel(2+); N-Formyl-4-amino-5-aminomethyl-2-methylpyrimidine; alpha-1,5-L-Arabinobiose; alpha-1,5-L-Arabinotriose; alpha-1,5-L-Arabinotetraose; Aldotetraouronic acid; Tungstate; D-Galactofuranose; S-Methyl-L-cysteine; Maltotetraose
